# Biosynthesis of siderophore group nonribosomal peptides - Actinoalloteichus fjordicus
KEGG pathway acad01053
Organism: Actinoalloteichus fjordicus (Prokaryotes > Bacteria > Actinomycetota > Actinoalloteichus)
Derived from the reference map by orthology, which does not show that the pathway is active here.
Class: Metabolism > Metabolism of terpenoids and polyketides

Reactions
* Chorismate <=> Isochorismate (R01717, EC 5.4.4.2). Catalysed by menaquinone-specific isochorismate synthase: UA74_02500.
* 2,3-Dihydroxybenzoate => Enterochelin. 6 ATP + 3 2,3-Dihydroxybenzoate + 3 L-Serine <=> Enterochelin + 6 AMP + 6 Diphosphate (R07644, EC 6.3.2.14). Catalysed by enterobactin synthetase component D / holo-[acyl-carrier protein] synthase: UA74_14440.
